Pathway: Propanoate metabolism - Streptomyces poriferorum
KEGG pathway spof00640
Organism: Streptomyces poriferorum (Prokaryotes > Bacteria > Actinomycetota > Streptomyces)
The steps and any description are KEGG's general ones. This genome's genes are matched to them by orthology.
Class: Metabolism > Carbohydrate metabolism

Propanoyl-CoA metabolism, propanoyl-CoA => succinyl-CoA (module M00741, complete in this genome):
1) Propanoyl-CoA => (S)-Methylmalonyl-CoA. ATP + Propanoyl-CoA + HCO3- <=> ADP + Orthophosphate + (S)-Methylmalonyl-CoA (R01859, EC 6.4.1.3). Catalysed by acetyl-CoA/propionyl-CoA/long-chain acyl-CoA carboxylase, biotin carboxylase, biotin carboxyl carrier protein: P8A21_25130; propionyl-CoA/long-chain acyl-CoA carboxylase carboxyl transferase subunit: P8A21_25155; acyl-CoA carboxylase epsilon subunit: P8A21_25150.
2) (S)-Methylmalonyl-CoA <=> (R)-Methylmalonyl-CoA. (R)-Methylmalonyl-CoA <=> (S)-Methylmalonyl-CoA (R02765, EC 5.1.99.1). Catalysed by methylmalonyl-CoA/ethylmalonyl-CoA epimerase: mce (P8A21_27615).
3) (R)-Methylmalonyl-CoA <=> Succinyl-CoA (R00833, EC 5.4.99.2). Catalysed by methylmalonyl-CoA mutase: mutA (P8A21_01430), scpA (P8A21_01435); methylmalonyl-CoA mutase, N-terminal domain: P8A21_24815.

Further reactions:
* Propanoyl-CoA <=> Propenoyl-CoA. Propanoyl-CoA + Oxygen <=> Propenoyl-CoA + Hydrogen peroxide (R12356, EC 1.3.3.6). Catalysed by acyl-CoA oxidase: P8A21_01675, P8A21_18715.
* Propenoyl-CoA <=> 3-Hydroxypropionyl-CoA. 3-Hydroxypropionyl-CoA <=> Propenoyl-CoA + H2O (R03045, EC 4.2.1.17). Catalysed by enoyl-CoA hydratase: P8A21_28020; 3-hydroxyacyl-CoA dehydrogenase / enoyl-CoA hydratase / 3-hydroxybutyryl-CoA epimerase: P8A21_35175.
* 3-Oxopropanoate => Acetyl-CoA. 3-Oxopropanoate + CoA + NAD+ <=> Acetyl-CoA + CO2 + NADH + H+ (R00705, EC 1.2.1.18, 1.2.1.27). Catalysed by malonate-semialdehyde dehydrogenase (acetylating) / methylmalonate-semialdehyde dehydrogenase: mmsA (P8A21_13125).
* 3-Oxopropanoate => Acetyl-CoA. 3-Oxopropanoate + CoA + NADP+ <=> Acetyl-CoA + CO2 + NADPH + H+ (R00706, EC 1.2.1.18). Catalysed by malonate-semialdehyde dehydrogenase (acetylating) / methylmalonate-semialdehyde dehydrogenase: mmsA.
* (Z)-But-2-ene-1,2,3-tricarboxylate <=> (2S,3R)-3-Hydroxybutane-1,2,3-tricarboxylate. (2S,3R)-3-Hydroxybutane-1,2,3-tricarboxylate <=> (Z)-But-2-ene-1,2,3-tricarboxylate + H2O (R04425, EC 4.2.1.99). Catalysed by aconitate hydratase A / 2-methylisocitrate dehydratase: acnA (P8A21_31100).
* Propanoyl-CoA <=> Propionyladenylate. Propionyladenylate + CoA <=> AMP + Propanoyl-CoA (R00926, EC 6.2.1.1). Catalysed by acetyl-CoA synthetase: acs (P8A21_18045), P8A21_32290.
* Propionyladenylate <=> Propanoate. ATP + Propanoate <=> Diphosphate + Propionyladenylate (R01354, EC 6.2.1.1). Catalysed by acetyl-CoA synthetase: acs, P8A21_32290.
* Propanoate <=> Propanoyl-CoA. ATP + Propanoate + CoA <=> ADP + Orthophosphate + Propanoyl-CoA (R00920, EC 6.2.1.13). Catalysed by acetate---CoA ligase (ADP-forming): P8A21_22940.
* Propanoyl phosphate <=> Propanoyl-CoA. Propanoyl-CoA + Orthophosphate <=> Propanoyl phosphate + CoA (R00921, EC 2.3.1.8). Catalysed by phosphate acetyltransferase: pta (P8A21_27730).
* Thiamin diphosphate + 2-Oxobutanoate => 2-(alpha-Hydroxypropyl)thiamine diphosphate. 2-Oxobutanoate + Thiamin diphosphate <=> 2-(alpha-Hydroxypropyl)thiamine diphosphate + CO2 (R10996, EC 1.2.4.4). Catalysed by 2-oxoisovalerate dehydrogenase E1 component subunit alpha: pdhA (P8A21_19245), pdhA (P8A21_19330); 2-oxoisovalerate dehydrogenase E1 component subunit beta: P8A21_19240, P8A21_19325.
* 2-(alpha-Hydroxypropyl)thiamine diphosphate + Enzyme N6-(lipoyl)lysine <=> Enzyme N6-(S-propyldihydrolipoyl)lysine + Thiamin diphosphate (R10997, EC 1.2.4.4). Catalysed by 2-oxoisovalerate dehydrogenase E1 component subunit alpha: pdhA; 2-oxoisovalerate dehydrogenase E1 component subunit beta: P8A21_19240, P8A21_19325.
* Enzyme N6-(S-propyldihydrolipoyl)lysine => Enzyme N6-(dihydrolipoyl)lysine + Propanoyl-CoA. Propanoyl-CoA + Enzyme N6-(dihydrolipoyl)lysine <=> CoA + Enzyme N6-(S-propyldihydrolipoyl)lysine (R10998, EC 2.3.1.168). Catalysed by 2-oxoisovalerate dehydrogenase E2 component (dihydrolipoyl transacylase): P8A21_19235, P8A21_19320.
* Enzyme N6-(dihydrolipoyl)lysine => Enzyme N6-(lipoyl)lysine. Enzyme N6-(dihydrolipoyl)lysine + NAD+ <=> Enzyme N6-(lipoyl)lysine + NADH + H+ (R07618, EC 1.8.1.4). Catalysed by dihydrolipoyl dehydrogenase: lpdA (P8A21_10450).
* Propanoate <=> Propanoyl phosphate. ATP + Propanoate <=> ADP + Propanoyl phosphate (R01353, EC 2.7.2.1). Catalysed by acetate kinase: P8A21_27725.
* beta-Alanine <=> 3-Oxopropanoate. beta-Alanine + 2-Oxoglutarate <=> 3-Oxopropanoate + L-Glutamate (R00908, EC 2.6.1.19). Catalysed by 4-aminobutyrate aminotransferase: P8A21_33585; 4-aminobutyrate aminotransferase / (S)-3-amino-2-methylpropionate transaminase / 5-aminovalerate transaminase: gabT (P8A21_29325).
* Acetyl-CoA => Malonyl-CoA. ATP + Acetyl-CoA + HCO3- <=> ADP + Orthophosphate + Malonyl-CoA (R00742, EC 6.4.1.2). Catalysed by acetyl-CoA/propionyl-CoA/long-chain acyl-CoA carboxylase, biotin carboxylase, biotin carboxyl carrier protein: P8A21_25130.
* (S)-Methylmalonate semialdehyde => Propanoyl-CoA. (S)-Methylmalonate semialdehyde + CoA + NAD+ <=> Propanoyl-CoA + CO2 + NADH + H+ (R00935, EC 1.2.1.27). Catalysed by malonate-semialdehyde dehydrogenase (acetylating) / methylmalonate-semialdehyde dehydrogenase: mmsA.
* Succinate <=> Succinyl-CoA. ATP + Succinate + CoA <=> ADP + Orthophosphate + Succinyl-CoA (R00405, EC 6.2.1.5). Catalysed by succinyl-CoA synthetase alpha subunit: sucD (P8A21_24605); succinyl-CoA synthetase beta subunit: sucC (P8A21_24600).

Modules complete in this genome:
* Propanoyl-CoA metabolism, propanoyl-CoA => succinyl-CoA (M00741)
